# Lysine degradation - Takifugu rubripes (torafugu)
KEGG pathway tru00310
Organism: Takifugu rubripes (torafugu) (Eukaryotes > Animals > Fishes > other Teleostei)
Projected from a reference pathway through KEGG orthologs, so not all of it need apply to this organism.
Class: Metabolism > Amino acid metabolism

[Lysine degradation, lysine => saccharopine => acetoacetyl-CoA (module M00032, complete in this genome)]
1) L-Lysine => N6-(L-1,3-Dicarboxypropyl)-L-lysine. N6-(L-1,3-Dicarboxypropyl)-L-lysine + NADP+ + H2O <=> L-Lysine + 2-Oxoglutarate + NADPH + H+ (R00716, EC 1.5.1.8). Catalysed by alpha-aminoadipic semialdehyde synthase: aass (101061348).
2) N6-(L-1,3-Dicarboxypropyl)-L-lysine <=> L-2-Aminoadipate 6-semialdehyde. N6-(L-1,3-Dicarboxypropyl)-L-lysine + NAD+ + H2O <=> L-Glutamate + L-2-Aminoadipate 6-semialdehyde + NADH + H+ (R02313, EC 1.5.1.9). Catalysed by alpha-aminoadipic semialdehyde synthase: aass.
3) L-2-Aminoadipate 6-semialdehyde => L-2-Aminoadipate. L-2-Aminoadipate 6-semialdehyde + NAD+ + H2O <=> L-2-Aminoadipate + NADH + H+ (R03102, EC 1.2.1.31). Catalysed by aldehyde dehydrogenase family 7 member A1: aldh7a1 (101066288). Alternatively: L-2-Aminoadipate 6-semialdehyde + NADP+ + H2O <=> L-2-Aminoadipate + NADPH + H+ (R03103, EC 1.2.1.31). Catalysed by aldehyde dehydrogenase family 7 member A1: aldh7a1.
4) L-2-Aminoadipate <=> 2-Oxoadipate. L-2-Aminoadipate + 2-Oxoglutarate <=> 2-Oxoadipate + L-Glutamate (R01939, EC 2.6.1.39). Catalysed by kynurenine/2-aminoadipate aminotransferase: aadat (101078353).
5) 2-Oxoadipate + Enzyme N6-(lipoyl)lysine => [Dihydrolipoyllysine-residue succinyltransferase] S-glutaryldihydrolipoyllysine. 2-Oxoadipate + Enzyme N6-(lipoyl)lysine <=> [Dihydrolipoyllysine-residue succinyltransferase] S-glutaryldihydrolipoyllysine + CO2 (R01940, EC 1.2.4.-). Catalysed by 2-oxoadipate dehydrogenase E1 component: dhtkd1 (101070517). Alternatively: 2-Oxoadipate + Thiamin diphosphate <=> 4-Carboxy-1-hydroxybutyryl-ThPP + CO2 (R13166, EC 1.2.4.-). Catalysed by 2-oxoadipate dehydrogenase E1 component: dhtkd1. Then: 4-Carboxy-1-hydroxybutyryl-ThPP + Enzyme N6-(lipoyl)lysine <=> [Dihydrolipoyllysine-residue succinyltransferase] S-glutaryldihydrolipoyllysine + Thiamin diphosphate (R13167, EC 1.2.4.-). Catalysed by 2-oxoadipate dehydrogenase E1 component: dhtkd1.
6) [Dihydrolipoyllysine-residue succinyltransferase] S-glutaryldihydrolipoyllysine => Glutaryl-CoA. Glutaryl-CoA + Enzyme N6-(dihydrolipoyl)lysine <=> CoA + [Dihydrolipoyllysine-residue succinyltransferase] S-glutaryldihydrolipoyllysine (R02571, EC 2.3.1.61). Catalysed by 2-oxoglutarate dehydrogenase E2 component (dihydrolipoamide succinyltransferase): dlst (101064678), 101067946.
Alternative to steps 5-6: 2-Oxoadipate => Glutaryl-CoA. 2-Oxoadipate + CoA + NAD+ <=> Glutaryl-CoA + CO2 + NADH + H+ (R01933, EC 1.2.1.-). Catalysed by dihydrolipoyl dehydrogenase: dld (101063286); 2-oxoglutarate dehydrogenase E2 component (dihydrolipoamide succinyltransferase): dlst, 101067946; 2-oxoadipate dehydrogenase E1 component: dhtkd1.
7) New starting compound: Enzyme N6-(dihydrolipoyl)lysine => Enzyme N6-(lipoyl)lysine. Enzyme N6-(dihydrolipoyl)lysine + NAD+ <=> Enzyme N6-(lipoyl)lysine + NADH + H+ (R07618, EC 1.8.1.4). Catalysed by dihydrolipoyl dehydrogenase: dld.
8) From the product of step 6: Glutaryl-CoA => Crotonoyl-CoA. Glutaryl-CoA + Electron-transferring flavoprotein <=> Crotonoyl-CoA + Reduced electron-transferring flavoprotein + CO2 (R02488, EC 1.3.8.6). Catalysed by glutaryl-CoA dehydrogenase: gcdha (101066216).
9) Crotonoyl-CoA => (S)-3-Hydroxybutanoyl-CoA. (S)-3-Hydroxybutanoyl-CoA <=> Crotonoyl-CoA + H2O (R03026, EC 4.2.1.17). Catalysed by enoyl-CoA hydratase: echs1 (101064906); enoyl-CoA hydratase / 3-hydroxyacyl-CoA dehydrogenase / 3,2-trans-enoyl-CoA isomerase: ehhadh (101073728); enoyl-CoA hydratase / long-chain 3-hydroxyacyl-CoA dehydrogenase: hadhab (101073662).
10) (S)-3-Hydroxybutanoyl-CoA <=> Acetoacetyl-CoA. (S)-3-Hydroxybutanoyl-CoA + NAD+ <=> Acetoacetyl-CoA + NADH + H+ (R01975, EC 1.1.1.35). Catalysed by 3-hydroxyacyl-CoA dehydrogenase: hadh (101064489); enoyl-CoA hydratase / 3-hydroxyacyl-CoA dehydrogenase / 3,2-trans-enoyl-CoA isomerase: ehhadh.

[Further reactions]
Acetoacetyl-CoA => Acetyl-CoA. 2 Acetyl-CoA <=> CoA + Acetoacetyl-CoA (R00238, EC 2.3.1.9). Catalysed by acetyl-CoA C-acetyltransferase: acat2 (101073392), acat1 (101073997).
L-Pipecolate => (S)-2,3,4,5-Tetrahydropyridine-2-carboxylate. L-Pipecolate + Oxygen <=> (S)-2,3,4,5-Tetrahydropyridine-2-carboxylate + Hydrogen peroxide (R02204, EC 1.5.3.7). Catalysed by sarcosine oxidase / L-pipecolate oxidase: pipox (101063029).
Protein lysine => Procollagen 5-hydroxy-L-lysine. Protein lysine + 2-Oxoglutarate + Oxygen <=> Procollagen 5-hydroxy-L-lysine + Succinate + CO2 (R03376, EC 1.14.11.4). Catalysed by procollagen-lysine,2-oxoglutarate 5-dioxygenase 1: plod1a (100101241); procollagen-lysine,2-oxoglutarate 5-dioxygenase 2: plod2 (100101243); lysyl hydroxylase/galactosyltransferase/glucosyltransferase: plod3 (100101242).
Procollagen 5-hydroxy-L-lysine => 5-(D-Galactosyloxy)-L-lysine-procollagen. UDP-alpha-D-galactose + Procollagen 5-hydroxy-L-lysine <=> UDP + 5-(D-Galactosyloxy)-L-lysine-procollagen (R03380, EC 2.4.1.50). Catalysed by collagen beta-1,O-galactosyltransferase: cercam (101066165), colgalt2b (101072217), 101072864, colgalt1a (101078978); lysyl hydroxylase/galactosyltransferase/glucosyltransferase: plod3.
L-Hydroxylysine => 5-Phosphooxy-L-lysine. GTP + L-Hydroxylysine <=> GDP + 5-Phosphooxy-L-lysine (R03378, EC 2.7.1.81). Catalysed by hydroxylysine kinase: 101062646, 101075649, hykk.2 (101079621).
5-Phosphooxy-L-lysine => L-2-Aminoadipate 6-semialdehyde. 5-Phosphooxy-L-lysine + H2O <=> L-2-Aminoadipate 6-semialdehyde + Ammonia + Orthophosphate (R10270, EC 4.2.3.134). Catalysed by 5-phosphonooxy-L-lysine phospho-lyase: phykpl (101079232).
Protein lysine => Protein N6-methyl-L-lysine. Protein lysine + S-Adenosyl-L-methionine <=> Protein N6-methyl-L-lysine + S-Adenosyl-L-homocysteine (R03875, EC 2.1.1.354, 2.1.1.355, 2.1.1.356, 2.1.1.357, 2.1.1.359, 2.1.1.360, 2.1.1.361, 2.1.1.364, 2.1.1.367, 2.1.1.370, 2.1.1.371, 2.1.1.60). Catalysed by [histone H3]-lysine9 N-methyltransferase (ecotropic virus integration site 1 protein): mecom (101069476); [histone H3]-lysine4 N-trimethyltransferase ASH1L: 101065064, ash1l (101078475); [histone H3]-lysine4 N-trimethyltransferase MLL1: kmt2a (101079297); [histone H3]-lysine4 N-trimethyltransferase MLL2: kmt2d (101062458); [histone H3]-lysine4 N-trimethyltransferase MLL3: kmt2cb (101071853), 101075083, 105419488; [histone H3]-lysine4 N-trimethyltransferase MLL5: kmt2e (101076756); [histone H3]-lysine9 N-trimethyltransferase SUV39H: 101070634, 115249168; [histone H3]-lysine9 N-trimethyltransferase EHMT: ehmt1b (101072913), ehmt2 (101076450); [histone H3]-lysine4 N-trimethyltransferase SETD1: setd1a (101071878), setd1ba (101075077); [histone H3]-lysine36 N-trimethyltransferase: setd2 (101076040); [histone H3]-lysine36 N-dimethyltransferase NSD2: nsd2 (101064304); [histone H3]-lysine4 N-dimethyltransferase / [histone H3]-lysine27 N-dimethyltransferase: nsd3 (101063468); [histone H3]-lysine4/36 N-trimethyltransferase SMYD: 101065744, smyd1b (101069403), smyd3 (101070757), smyd2b (101072718), smyd2a (101075313); [histone H3]-lysine79 N-trimethyltransferase: dot1l (101062350); [histone H4]-lysine20 N-methyltransferase SETD8: kmt5aa (101062904), kmt5ab (101068946); [histone H3]-lysine27 N-trimethyltransferase EZH2: ezh2 (101068728); [histone H3]-lysine4 N-methyltransferase: setd7 (101062805); [histone H3]-lysine9 N-trimethyltransferase PRDM2: 101063273, prdm2b (101077354); [histone H3]-lysine36 N-dimethyltransferase SETMAR: setmar (101063240); [histone H3]-lysine4 N-trimethyltransferase MLL4: kmt2ba (101064190), kmt2bb (101073293), 115251849; [histone H3]-lysine36 N-dimethyltransferase NSD1: nsd1a (101067941), nsd1b (101068764); [histone H3]-lysine27 N-trimethyltransferase EZH1: ezh1 (101070195); [histone H3]-lysine9 N-trimethyltransferase SETDB2: setdb2 (101074047); calmodulin-lysine N-methyltransferase: camkmt (105418984); [histone H4]-lysine20 N-methyltransferase PRDM6: prdm6 (101063309); [histone H3]-lysine4 N-trimethyltransferase PRDM7/9: prdm9 (101067663); [histone H3]-lysine9 N-methyltransferase: prdm16 (101064167).
Protein N6-methyl-L-lysine => Protein N6,N6-dimethyl-L-lysine. S-Adenosyl-L-methionine + Protein N6-methyl-L-lysine <=> S-Adenosyl-L-homocysteine + Protein N6,N6-dimethyl-L-lysine (R04866, EC 2.1.1.354, 2.1.1.355, 2.1.1.356, 2.1.1.357, 2.1.1.359, 2.1.1.360, 2.1.1.362, 2.1.1.370, 2.1.1.371, 2.1.1.60). Catalysed by [histone H3]-lysine4 N-trimethyltransferase ASH1L: 101065064, ash1l; [histone H3]-lysine4 N-trimethyltransferase MLL1: kmt2a; [histone H3]-lysine4 N-trimethyltransferase MLL2: kmt2d; [histone H3]-lysine4 N-trimethyltransferase MLL3: kmt2cb, 101075083, 105419488; [histone H3]-lysine4 N-trimethyltransferase MLL5: kmt2e; [histone H3]-lysine9 N-trimethyltransferase SUV39H: 101070634, 115249168; [histone H3]-lysine9 N-trimethyltransferase EHMT: ehmt1b, ehmt2; [histone H3]-lysine4 N-trimethyltransferase SETD1: setd1a, setd1ba; [histone H3]-lysine36 N-trimethyltransferase: setd2; [histone H3]-lysine36 N-dimethyltransferase NSD2: nsd2; [histone H3]-lysine4 N-dimethyltransferase / [histone H3]-lysine27 N-dimethyltransferase: nsd3; [histone H3]-lysine4/36 N-trimethyltransferase SMYD: 101065744, smyd1b, smyd3, smyd2b, smyd2a; [histone H3]-lysine79 N-trimethyltransferase: dot1l; [histone H4]-N-methyl-L-lysine20 N-methyltransferase: kmt5c (101069597), kmt5b (101076428); [histone H3]-lysine27 N-trimethyltransferase EZH2: ezh2; [histone H3]-lysine9 N-trimethyltransferase PRDM2: 101063273, prdm2b; [histone H3]-lysine36 N-dimethyltransferase SETMAR: setmar; [histone H3]-lysine4 N-trimethyltransferase MLL4: kmt2ba, kmt2bb, 115251849; [histone H3]-lysine36 N-dimethyltransferase NSD1: nsd1a, nsd1b; [histone H3]-lysine27 N-trimethyltransferase EZH1: ezh1; [histone H3]-lysine9 N-trimethyltransferase SETDB2: setdb2; calmodulin-lysine N-methyltransferase: camkmt; [histone H3]-lysine4 N-trimethyltransferase PRDM7/9: prdm9.
Protein N6,N6-dimethyl-L-lysine => Protein N6,N6,N6-trimethyl-L-lysine. S-Adenosyl-L-methionine + Protein N6,N6-dimethyl-L-lysine <=> S-Adenosyl-L-homocysteine + Protein N6,N6,N6-trimethyl-L-lysine (R04867, EC 2.1.1.354, 2.1.1.355, 2.1.1.356, 2.1.1.359, 2.1.1.360, 2.1.1.366, 2.1.1.60). Catalysed by [histone H3]-lysine4 N-trimethyltransferase ASH1L: 101065064, ash1l; [histone H3]-lysine4 N-trimethyltransferase MLL1: kmt2a; [histone H3]-lysine4 N-trimethyltransferase MLL2: kmt2d; [histone H3]-lysine4 N-trimethyltransferase MLL3: kmt2cb, 101075083, 105419488; [histone H3]-lysine4 N-trimethyltransferase MLL5: kmt2e; [histone H3]-lysine9 N-trimethyltransferase SUV39H: 101070634, 115249168; [histone H3]-lysine9 N-trimethyltransferase EHMT: ehmt1b, ehmt2; [histone H3]-N6,N6-dimethyl-lysine9 N-methyltransferase: setdb1b (101075200); [histone H3]-lysine4 N-trimethyltransferase SETD1: setd1a, setd1ba; [histone H3]-lysine36 N-trimethyltransferase: setd2; [histone H3]-lysine36 N-dimethyltransferase NSD2: nsd2; [histone H3]-lysine4 N-dimethyltransferase / [histone H3]-lysine27 N-dimethyltransferase: nsd3; [histone H3]-lysine4/36 N-trimethyltransferase SMYD: 101065744, smyd1b, smyd3, smyd2b, smyd2a; [histone H3]-lysine79 N-trimethyltransferase: dot1l; [histone H3]-lysine27 N-trimethyltransferase EZH2: ezh2; [histone H3]-lysine9 N-trimethyltransferase PRDM2: 101063273, prdm2b; [histone H3]-lysine4 N-trimethyltransferase MLL4: kmt2ba, kmt2bb, 115251849; [histone H3]-lysine36 N-dimethyltransferase NSD1: nsd1a, nsd1b; [histone H3]-lysine27 N-trimethyltransferase EZH1: ezh1; [histone H3]-lysine9 N-trimethyltransferase SETDB2: setdb2; calmodulin-lysine N-methyltransferase: camkmt; [histone H3]-lysine4 N-trimethyltransferase PRDM7/9: prdm9.
N6,N6,N6-Trimethyl-L-lysine => (3S)-3-Hydroxy-N6,N6,N6-trimethyl-L-lysine. N6,N6,N6-Trimethyl-L-lysine + 2-Oxoglutarate + Oxygen <=> (3S)-3-Hydroxy-N6,N6,N6-trimethyl-L-lysine + Succinate + CO2 (R03451, EC 1.14.11.8). Catalysed by trimethyllysine dioxygenase: tmlhe (101077347).
4-Trimethylammoniobutanal => 4-Trimethylammoniobutanoate. 4-Trimethylammoniobutanal + NAD+ + H2O <=> 4-Trimethylammoniobutanoate + NADH + H+ (R03283, EC 1.2.1.3, 1.2.1.47). Catalysed by aldehyde dehydrogenase (NAD+): aldh3a2b (101064037), aldh16a1 (101064238), 101075052, 101075274, 101077479; aldehyde dehydrogenase family 9 member A1: aldh9a1b (101062653), 101068320; aldehyde dehydrogenase family 7 member A1: aldh7a1.
4-Trimethylammoniobutanoate => Carnitine. 4-Trimethylammoniobutanoate + 2-Oxoglutarate + Oxygen <=> Carnitine + Succinate + CO2 (R02397, EC 1.14.11.1). Catalysed by gamma-butyrobetaine dioxygenase: bbox1 (101071219).

[Modules complete in this genome]
Lysine degradation, lysine => saccharopine => acetoacetyl-CoA (M00032)
